One subsystem of Pgriseofulvum (Penicillium-GEMs), a genome-scale metabolic model of Penicillium griseofulvum: 20 reactions and 13 genes.
The model file names no subsystems; reactions are grouped by the subsystem or pathway that their identifiers have in BiGG, VMH, KEGG or MetaCyc, so a group may be only a fragment of its pathway.

1. no name ENZRXN-14793
   a reduced NrdH glutaredoxin-like protein + GDP => dGDP + H2O + an oxidized NrdH glutaredoxin-like protein  (CCO-CYTOSOL)
   Genes: KXG52487.1

2. no name ENZRXN3O-4119
   ATP + dGDP => dGTP + ADP  (CCO-CYTOSOL)
   Genes: KXG49586.1

3. no name ENZRXN-787
   L-aspartate + 5-amino-1-(5-phospho-D-ribosyl)imidazole-4-carboxylate + ATP => ADP + H+ + 5'-phosphoribosyl-4-(N-succinocarboxamide)-5-aminoimidazole + phosphate  (CCO-CYTOSOL)
   Genes: KXG45784.1

4. no name ENZRXN-788
   5'-phosphoribosyl-4-(N-succinocarboxamide)-5-aminoimidazole => fumarate + 5-amino-1-(5-phospho-D-ribosyl)imidazole-4-carboxamide  (CCO-CYTOSOL)
   Genes: KXG50532.1

5. 5-aminoimidazole-4-carboxamide ribonucleotide transformylase
   5-amino-1-(5-phospho-D-ribosyl)imidazole-4-carboxamide + an N10-formyl-tetrahydrofolate => a tetrahydrofolate + 5-formamido-1-(5-phospho-D-ribosyl)-imidazole-4-carboxamide  (CCO-CYTOSOL)
   Genes: KXG52610.1

6. no name ENZRXN3O-1467
   5-formamido-1-(5-phospho-D-ribosyl)-imidazole-4-carboxamide => IMP + H2O  (CCO-CYTOSOL)
   Genes: KXG52610.1

7. no name ADENYLOSUCCINATE-SYNTHASE-ENZRXN
   L-aspartate + IMP + GTP => GDP + phosphate + 2 H+ + adenylo-succinate  (CCO-CYTOSOL)
   Genes: KXG46377.1

8. no name ENZRXN66-2548
   adenylo-succinate => AMP + fumarate  (CCO-CYTOSOL)
   Genes: KXG50532.1

9. no name ENZRXN-3183
   IMP + H2O + NAD+ <=> H+ + NADH + XMP  (CCO-CYTOSOL)
   Genes: KXG45449.1 or KXG51735.1

10. no name GMP-SYN-GLUT-ENZRXN
   L-glutamine + ATP + XMP + H2O => AMP + 2 H+ + GMP + diphosphate + L-glutamate  (CCO-CYTOSOL)
   Genes: KXG48722.1

11. no name ENZRXN3O-103
   GMP + ATP => GDP + ADP  (CCO-CYTOSOL)
   Genes: KXG51661.1

12. no name ENZRXN66-2185
   ATP + L-glutamine + H2O + N2-formyl-N1-(5-phospho-beta-D-ribosyl)glycinamide => ADP + H+ + 2-(formamido)-N1-(5-phospho-beta-D-ribosyl)acetamidine + L-glutamate + phosphate  (CCO-CYTOSOL)
   Genes: KXG49854.1

13. no name AIRS-ENZRXN
   2-(formamido)-N1-(5-phospho-beta-D-ribosyl)acetamidine + ATP => phosphate + 5-amino-1-(5-phospho-beta-D-ribosyl)imidazole + ADP + H+  (CCO-CYTOSOL)
   Genes: KXG51231.1

14. no name ENZRXN0-806
   a reduced NrdH glutaredoxin-like protein + ADP => H2O + an oxidized NrdH glutaredoxin-like protein + dADP  (CCO-CYTOSOL)
   Genes: KXG52487.1

15. no name ENZRXNQT-7446
   dADP + ATP => ADP + dATP  (CCO-CYTOSOL)
   Genes: KXG49586.1

16. no name PRPPAMIDOTRANS-ENZRXN
   L-glutamine + 5-phospho-alpha-D-ribose 1-diphosphate + H2O => 5-phospho-beta-D-ribosylamine + L-glutamate + diphosphate  (CCO-CYTOSOL)
   Genes: KXG50440.1

17. no name ENZRXN3O-1656
   glycine + 5-phospho-beta-D-ribosylamine + ATP => H+ + ADP + N1-(5-phospho-beta-D-ribosyl)glycinamide + phosphate  (CCO-CYTOSOL)
   Genes: KXG51231.1

18. no name ENZRXN0-804
   H+ + formate + GTP => dGTP + H2O + CO2  (CCO-CYTOSOL)

19. no name ENZRXN0-805
   ATP + formate + H+ => CO2 + H2O + dATP  (CCO-CYTOSOL)

20. no name ENZRXNQT-17006
   GDP + ATP => ADP + GTP  (CCO-CYTOSOL)
   Genes: KXG49586.1

Subsystem: superpathway of purine nucleotides de novo biosynthesis II